Cell wall organisation > cellulose > cellulose synthase complex (CSC) > CSC components
Solanum tuberosum, MapMan bin assignment (Mercator4 v7, UniTato)

Identifier: 21.1.1.1
Parent bin: Cell wall organisation > cellulose > cellulose synthase complex (CSC)
Child terms with annotated genes: Cell wall organisation > cellulose > cellulose synthase complex (CSC) > CSC components > cellulose synthase *(CesA) (9); Cell wall organisation > cellulose > cellulose synthase complex (CSC) > CSC components > class-A endo-1,4-beta-glucanase *(KOR) (3)

Cell wall organisation > cellulose > cellulose synthase complex (CSC) > CSC components > cellulose synthase *(CesA) (9):
- Soltu.DM.04G027320
- Soltu.DM.08G011720
- Soltu.DM.01G027430
- Soltu.DM.12G007610
- Soltu.DM.02G015410
- Soltu.DM.04G029000
- Soltu.DM.09G022110
- Soltu.DM.07G000930
- Soltu.DM.11G008600

Cell wall organisation > cellulose > cellulose synthase complex (CSC) > CSC components > class-A endo-1,4-beta-glucanase *(KOR) (3):
Soltu.DM.01G041390, Soltu.DM.05G009320, Soltu.DM.11G003810
